Lipid A biosynthesis in Rhodovulum sulfidophilum DSM 1374

Genome GCF_001633165.1 (Alphaproteobacteria); 9 of 9 orthologous groups present.

- LpxA, Acyl-[acyl carrier protein]--UDP-N-acetylglucosamine O-acyltransferase (COG1043; EC 2.3.1.129): A6W98_RS12700 (WP_042462007.1, 266 aa)
- LpxC, UDP-3-O-acyl-N-acetylglucosamine deacetylase (COG0774; EC 3.5.1.108): A6W98_RS08350 (WP_042460193.1, 305 aa)
- LpxD, UDP-3-O-[3-hydroxymyristoyl] glucosamine N-acyltransferase (COG1044; EC 2.3.1.191): A6W98_RS13165 (WP_042462150.1, 363 aa)
- LpxB, Lipid A disaccharide synthetase (COG0763; EC 2.4.1.182): A6W98_RS12710 (WP_072071690.1, 391 aa)
- LpxK, Tetraacyldisaccharide-1-P 4'-kinase (Lipid A 4'-kinase) (COG1663; EC 2.7.1.130): A6W98_RS04995 (WP_042458626.1, 334 aa)
- KdsA, 3-deoxy-D-manno-octulosonic acid (KDO) 8-phosphate synthase (COG2877; EC 2.5.1.55): A6W98_RS17520 (WP_042463810.1, 277 aa)
- KdsB, CMP-2-keto-3-deoxyoctulosonic acid synthetase (COG1212; EC 2.7.7.38): A6W98_RS03130 (WP_042457805.1, 266 aa)
- KdtA, 3-deoxy-D-manno-octulosonic-acid transferase (COG1519; EC 2.4.99.12;EC 2.4.99.13): A6W98_RS05000 (WP_042458629.1, 395 aa), A6W98_RS13695 (WP_042465123.1, 429 aa)
- LpxP, Palmitoleoyl-ACP: Kdo2-lipid-IV acyltransferase (COG1560; EC 2.3.1.242): A6W98_RS08285 (WP_042460156.1, 293 aa)
